Organism: Brassica oleracea
Source: MapMan bin assignment (PLAZA 5.0)

Component KAE1 (1):
BolC1t01638H

Component BUD32 (1):
BolC7t44719H

Component CGI121 (3):
BolC1t00422H, BolC1t00423H, BolC7t46489H

Component PCC1 (2):
BolC3t14207H, BolC9t57151H

MapMan bin: RNA processing > RNA modification > N6-threonylcarbamoylation > KEOPS/EKC threonylcarbamoyl-AMP synthase complex
Identifier: 16.5.2.2
Parent bin: RNA processing > RNA modification > N6-threonylcarbamoylation
Child terms with annotated genes: RNA processing > RNA modification > N6-threonylcarbamoylation > KEOPS/EKC threonylcarbamoyl-AMP synthase complex > component KAE1 (1); RNA processing > RNA modification > N6-threonylcarbamoylation > KEOPS/EKC threonylcarbamoyl-AMP synthase complex > component BUD32 (1); RNA processing > RNA modification > N6-threonylcarbamoylation > KEOPS/EKC threonylcarbamoyl-AMP synthase complex > component CGI121 (3); RNA processing > RNA modification > N6-threonylcarbamoylation > KEOPS/EKC threonylcarbamoyl-AMP synthase complex > component PCC1 (2)
